Glutathione biosynthesis in Paucilactobacillus suebicus DSM 5007 = KCTC 3549

Class: Sulfur metabolism. Proteins placed by automatic annotation (unreviewed entries).

Sub-pathway: glutathione from L-cysteine and L-glutamate
Step 1 of 2: glutamate--cysteine ligase (EC 6.3.2.2). Genes: FD16_GL000781 (A0A0R1W6L4), FD16_GL002399 (A0A0R1W960)
  L-cysteine + L-glutamate + ATP = gamma-L-glutamyl-L-cysteine + ADP + phosphate + H(+) [RHEA:13285]
Step 1 of 2: glutamate--cysteine ligase (EC 6.3.2.2); glutathione synthase (EC 6.3.2.3). Genes: gshAB (FD16_GL001960, A0A0R1W4S2)
  L-cysteine + L-glutamate + ATP = gamma-L-glutamyl-L-cysteine + ADP + phosphate + H(+) [RHEA:13285]
  gamma-L-glutamyl-L-cysteine + glycine + ATP = glutathione + ADP + phosphate + H(+) [RHEA:13557]
